Protein biosynthesis > ribosome biogenesis > small ribosomal subunit (SSU) > SSU proteome > component RPS4
Marchantia polymorpha, MapMan bin assignment (PLAZA 5.0)

Identifier: 17.1.3.1.5
Parent bin: Protein biosynthesis > ribosome biogenesis > small ribosomal subunit (SSU) > SSU proteome

Genes assigned to this bin (2):
- Mapoly0012s0119
- Mapoly0012s0120
